A KEGG organism pathway
Organism: Candidatus Niyogiibacteriota bacterium NC_groundwater_707_Ag_S-0.2um_45_26 (Prokaryotes > Bacteria > Bacteria incertae sedis > Bacteria candidate phyla)
Projected from a reference pathway through KEGG orthologs, so not all of it need apply to this organism.
Only part of this genome's gene assignments is listed here.

Genes
- secA (HYY55_00865): preprotein translocase subunit SecA [K03070; EC 7.4.2.8]
- secD (HYY55_04440): preprotein translocase subunit SecD [K03072]
- secE (HYY55_04370): preprotein translocase subunit SecE [K03073]
- secF (HYY55_04445): preprotein translocase subunit SecF [K03074]
- secG (HYY55_01985): preprotein translocase subunit SecG [K03075]
- secY (HYY55_02570): preprotein translocase subunit SecY [K03076]

Name of this pathway: Bacterial secretion system - Candidatus Niyogiibacteriota bacterium NC_groundwater_707_Ag_S-0.2um_45_26
KEGG pathway nbn03070
Class: Environmental Information Processing > Membrane transport
